Organism: Mus musculus (translated from human by orthology)

Regulation collected from pathway and interaction resources:
- Ar (Androgen receptor) regulates transcription of [this gene product] [HTRIdb; PMID 20610535]
- E2f4 (Transcription factor E2F4) regulates transcription of [this gene product] [HTRIdb; PMID 17531812]
- Nr1i2 (Nuclear receptor subfamily 1 group I member 2) induces transcription of [this gene product] [HTRI, HTRIdb, DoRothEA confidence D; PMID 19129222]

Target: Tbc1d14
Identifier: D3YWM7